Vesicle trafficking > ER export trafficking > protein cargo receptor activities
Lolium perenne, MapMan bin assignment (PLAZA 5.0)

Identifier: 22.1.2
Parent bin: Vesicle trafficking > ER export trafficking
Child terms with annotated genes: Vesicle trafficking > ER export trafficking > protein cargo receptor activities > P24 GPI-anchor protein cargo receptor complex (8); Vesicle trafficking > ER export trafficking > protein cargo receptor activities > membrane protein cargo receptor (CNIH) (2)

Vesicle trafficking > ER export trafficking > protein cargo receptor activities > P24 GPI-anchor protein cargo receptor complex (8):
- V3.Lp_chr2_0G4278
- V3.Lp_chr5_0G16178
- V3.Lp_chr4_0G5614
- V3.Lp_chr7_0.1G1916
- V3.Lp_chr6_0G16196
- V3.Lp_chr5_0G14126
- V3.Lp_chr7_0.1G4112
- V3.Lp_chr4_0G18850

Vesicle trafficking > ER export trafficking > protein cargo receptor activities > membrane protein cargo receptor (CNIH) (2):
V3.Lp_chr5_0G5394 V3.Lp_chr7_0.1G684
